# Ribosome - Clostridium gelidum
KEGG pathway cgel03010
Organism: Clostridium gelidum (Prokaryotes > Bacteria > Clostridia > Clostridium)
Genes are placed on KEGG's reference pathway by orthology. The organism may not use every step.
Class: Genetic Information Processing > Translation

Genes
  rpsA (psyc5s11_07520): 30S ribosomal protein S1 [K02945]
  ispH (psyc5s11_26590): 4-hydroxy-3-methylbut-2-enyl diphosphate reductase [K02945]
  rpsB (psyc5s11_41100): 30S ribosomal protein S2 [K02967]
  rpsC (psyc5s11_01720): 30S ribosomal protein S3 [K02982]
  rpsD1 (psyc5s11_01930): 30S ribosomal protein S4 A [K02986]
  rpsE (psyc5s11_01830): 30S ribosomal protein S5 [K02988]
  rpsF (psyc5s11_55240): 30S ribosomal protein S6 [K02990]
  rpsG (psyc5s11_01620): 30S ribosomal protein S7 [K02992]
  rpsH (psyc5s11_01800): 30S ribosomal protein S8 [K02994]
  rpsI (psyc5s11_02010): 30S ribosomal protein S9 [K02996]
  rpsJ (psyc5s11_01650): 30S ribosomal protein S10 [K02946]
  rpsK (psyc5s11_01920): 30S ribosomal protein S11 [K02948]
  rpsL (psyc5s11_01610): 30S ribosomal protein S12 [K02950]
  rpsM (psyc5s11_01910): 30S ribosomal protein S13 [K02952]
  rpsZ (psyc5s11_01790): 30S ribosomal protein S14 type Z [K02954]
  rpsO (psyc5s11_40910): 30S ribosomal protein S15 [K02956]
  rpsP (psyc5s11_41220): 30S ribosomal protein S16 [K02959]
  rpsQ (psyc5s11_01750): 30S ribosomal protein S17 [K02961]
  rpsR (psyc5s11_55220): 30S ribosomal protein S18 [K02963]
  rpsS (psyc5s11_01700): 30S ribosomal protein S19 [K02965]
  rpsT (psyc5s11_46240): 30S ribosomal protein S20 [K02968]
  rpsU_1 (psyc5s11_04210): 30S ribosomal protein S21 [K02970]
  rpsU_2 (psyc5s11_46060): 30S ribosomal protein S21 [K02970]
  rplA (psyc5s11_01560): 50S ribosomal protein L1 [K02863]
  rplB (psyc5s11_01690): 50S ribosomal protein L2 [K02886]
  rplC (psyc5s11_01660): 50S ribosomal protein L3 [K02906]
  rplD (psyc5s11_01670): 50S ribosomal protein L4 [K02926]
  rplE (psyc5s11_01780): 50S ribosomal protein L5 [K02931]
  rplF (psyc5s11_01810): 50S ribosomal protein L6 [K02933]
  rplL (psyc5s11_01580): 50S ribosomal protein L7/L12 [K02935]
  rplI (psyc5s11_55190): 50S ribosomal protein L9 [K02939]
  rplJ (psyc5s11_01570): 50S ribosomal protein L10 [K02864]
  rplK (psyc5s11_01550): 50S ribosomal protein L11 [K02867]
  rplM (psyc5s11_02000): 50S ribosomal protein L13 [K02871]
  rplN (psyc5s11_01760): 50S ribosomal protein L14 [K02874]
  rplO (psyc5s11_01850): 50S ribosomal protein L15 [K02876]
  rplP (psyc5s11_01730): 50S ribosomal protein L16 [K02878]
  rplQ (psyc5s11_01950): 50S ribosomal protein L17 [K02879]
  rplR (psyc5s11_01820): 50S ribosomal protein L18 [K02881]
  rplS (psyc5s11_41180): 50S ribosomal protein L19 [K02884]
  rplT (psyc5s11_30980): 50S ribosomal protein L20 [K02887]
  rplU (psyc5s11_07800): 50S ribosomal protein L21 [K02888]
  rplV (psyc5s11_01710): 50S ribosomal protein L22 [K02890]
  rplW (psyc5s11_01680): 50S ribosomal protein L23 [K02892]
  rplX (psyc5s11_01770): 50S ribosomal protein L24 [K02895]
  ctc_1 (psyc5s11_44350): 50S ribosomal protein L25 [K02897]
  rpmA (psyc5s11_07820): 50S ribosomal protein L27 [K02899]
  rpmB (psyc5s11_41430): 50S ribosomal protein L28 [K02902]
  rpmC (psyc5s11_01740): 50S ribosomal protein L29 [K02904]
  rpmD (psyc5s11_01840): 50S ribosomal protein L30 [K02907]
  rpmE (psyc5s11_05600): 50S ribosomal protein L31 [K02909]
  rpmF (psyc5s11_41310): 50S ribosomal protein L32 [K02911]
  rpmG (psyc5s11_01520): 50S ribosomal protein L33 [K02913]
  rpmH (psyc5s11_55440): 50S ribosomal protein L34 [K02914]
  rpmI (psyc5s11_30990): 50S ribosomal protein L35 [K02916]
  psyc5s11_r00010: 16S ribosomal RNA [K01977]
  psyc5s11_r00020: 23S ribosomal RNA [K01980]
  psyc5s11_r00180: 5S ribosomal RNA [K01985]
